Organism: Nocardioides piscis. Proteins placed by automatic annotation (unreviewed entries).

Other members. Genes: fahA (G7071_02420, A0A6G7YCT8)

Pathway: L-phenylalanine degradation (amino-acid degradation) in Nocardioides piscis.
